4 hydroxyphenylacetate catabolism in Streptomyces olivochromogenes DSM 40451
Subsystem of EMBL GEMs Streptomyces olivochromogenes DSM 40451, a genome-scale metabolic model of Streptomyces olivochromogenes DSM 40451. It holds 5 reactions and 7 genes.
The model file names no subsystems; reactions are grouped by the subsystem or pathway that their identifiers have in BiGG, VMH, KEGG or MetaCyc, so a group may be only a fragment of its pathway.

1. 4 hydroxyphenylacetate 3 monooxygenase nadh (HPA3MO), EC 1.14.14.9
   H+ + NADH + O2 + 4-Hydroxyphenylacetate → H2O + NAD+ + 3-4-Dihydroxyphenylacetate  (cytosol)
   Genes: WP_067372921.1 or WP_067379237.1

2. 3 4 dihydroxyphenylacetate 2 3 dioxygenase (DHPDO), EC 1.13.11.15
   O2 + 3-4-Dihydroxyphenylacetate → H+ + 2-Hydroxy-5-carboxymethylmuconate-Semialdehyde  (cytosol)

3. 4 carboxy 2 hydroxymuconate 6 semialdehyde dehydrogenase (CMCMSAD), EC 1.2.1.60
   H2O + NAD+ + 2-Hydroxy-5-carboxymethylmuconate-Semialdehyde → 2 H+ + NADH + 5-Carboxymethyl-2-hydroxymuconate  (cytosol)
   Genes: WP_067373083.1 or WP_079065826.1

4. 5 carboxymethyl 2 hydroxymuconate delta isomerase (CMHMI), EC 5.3.3.10
   5-Carboxymethyl-2-hydroxymuconate → 5-Carboxy-2-oxohept-3-enedioate  (cytosol)
   Genes: WP_067372734.1

5. 5 carboxy 2 oxohept 3 enedioate decarboxylation (OPTCCL)
   H+ + 5-Carboxy-2-oxohept-3-enedioate → CO2 + 2-Hydroxyhepta-2-4-dienedioate  (cytosol)
   Genes: WP_067370995.1 or WP_067380697.1

Genes: WP_067373083.1, WP_079065826.1, WP_067372734.1, WP_067372921.1, WP_067379237.1, WP_067370995.1, WP_067380697.1